A KEGG organism pathway
Organism: Phocaeicola dorei HS1_L_1_B_010 (Prokaryotes > Bacteria > Bacteroidota > Phocaeicola)
Derived from the reference map by orthology, which does not show that the pathway is active here.

Reactions:
  L-Glutamate => 4-Aminobutanoate. L-Glutamate <=> 4-Aminobutanoate + CO2 (R00261, EC 4.1.1.15). Catalysed by glutamate decarboxylase: EL88_13105.
  L-Glutamate <=> Ammonia + 2-Oxoglutarate. L-Glutamate + NADP+ + H2O <=> 2-Oxoglutarate + Ammonia + NADPH + H+ (R00248, EC 1.4.1.13, 1.4.1.4). Catalysed by glutamate dehydrogenase (NADP+): EL88_20350, EL88_20390; glutamate synthase (NADPH) large chain: EL88_14935; glutamate synthase (NADPH) small chain: EL88_11150, EL88_14940.
  L-Glutamine + 2-Oxoglutarate => L-Glutamate. 2 L-Glutamate + NADP+ <=> L-Glutamine + 2-Oxoglutarate + NADPH + H+ (R00114, EC 1.4.1.13). Catalysed by glutamate synthase (NADPH) large chain: EL88_14935; glutamate synthase (NADPH) small chain: EL88_11150, EL88_14940.
  L-Glutamate => L-Glutamine. ATP + L-Glutamate + Ammonia <=> ADP + Orthophosphate + L-Glutamine (R00253, EC 6.3.1.2). Catalysed by glutamine synthetase: EL88_07285, EL88_10490, EL88_10750.
  L-Glutamine => Ammonia + L-Glutamate. L-Glutamine + H2O <=> L-Glutamate + Ammonia (R00256, EC 3.5.1.2, 6.3.5.5). Catalysed by glutaminase: EL88_01905, EL88_13110; carbamoyl-phosphate synthase large subunit: EL88_14915, EL88_21470; carbamoyl-phosphate synthase small subunit: EL88_14920.
  L-Glutamine => Carbamoyl phosphate. 2 ATP + L-Glutamine + HCO3- + H2O <=> 2 ADP + Orthophosphate + L-Glutamate + Carbamoyl phosphate (R00575, EC 6.3.5.5). Catalysed by carbamoyl-phosphate synthase large subunit: EL88_14915, EL88_21470; carbamoyl-phosphate synthase small subunit: EL88_14920.
  2-Oxoglutaramate => 2-Oxoglutarate. 2-Oxoglutaramate + H2O <=> 2-Oxoglutarate + Ammonia (R00269, EC 3.5.1.3). Catalysed by omega-amidase: EL88_04460.
  L-Glutamine => D-Glucosamine 6-phosphate. L-Glutamine + D-Fructose 6-phosphate <=> L-Glutamate + D-Glucosamine 6-phosphate (R00768, EC 2.6.1.16). Catalysed by glutamine---fructose-6-phosphate transaminase (isomerizing): EL88_14930.
  L-Glutamine => 5-Phosphoribosylamine. 5-Phosphoribosylamine + Diphosphate + L-Glutamate <=> L-Glutamine + 5-Phospho-alpha-D-ribose 1-diphosphate + H2O (R01072, EC 2.4.2.14). Catalysed by amidophosphoribosyltransferase: EL88_12135, EL88_14925.
  (S)-1-Pyrroline-5-carboxylate <=> L-Glutamate. (S)-1-Pyrroline-5-carboxylate + NAD+ + 2 H2O <=> L-Glutamate + NADH + H+ (R00707, EC 1.2.1.88). Catalysed by RHH-type transcriptional regulator, proline utilization regulon repressor / proline dehydrogenase / delta 1-pyrroline-5-carboxylate dehydrogenase: EL88_10965.
  (S)-1-Pyrroline-5-carboxylate <=> L-Glutamate. (S)-1-Pyrroline-5-carboxylate + NADP+ + 2 H2O <=> L-Glutamate + NADPH + H+ (R00708, EC 1.2.1.88). Catalysed by RHH-type transcriptional regulator, proline utilization regulon repressor / proline dehydrogenase / delta 1-pyrroline-5-carboxylate dehydrogenase: EL88_10965.
  Pyruvate => L-Alanine. L-Alanine + NAD+ + H2O <=> Pyruvate + Ammonia + NADH + H+ (R00396, EC 1.4.1.1). Catalysed by alanine dehydrogenase: EL88_12010.
  2-Oxosuccinamate => Oxaloacetate. 2-Oxosuccinamate + H2O <=> Oxaloacetate + Ammonia (R00348, EC 3.5.1.3). Catalysed by omega-amidase: EL88_04460.
  L-Aspartate <=> Oxaloacetate. L-Aspartate + 2-Oxoglutarate <=> Oxaloacetate + L-Glutamate (R00355, EC 2.6.1.1). Catalysed by aspartate aminotransferase: EL88_12960, EL88_16805.
  L-Aspartate => Oxaloacetate. L-Aspartate + H2O + Oxygen <=> Oxaloacetate + Ammonia + Hydrogen peroxide (R00357, EC 1.4.3.16). Catalysed by L-aspartate oxidase: EL88_24815.
  L-Aspartate => L-Alanine. L-Aspartate <=> L-Alanine + CO2 (R00397, EC 4.1.1.12). Catalysed by aspartate 4-decarboxylase: EL88_04250.
  L-Aspartate => L-Asparagine. ATP + L-Aspartate + Ammonia <=> AMP + Diphosphate + L-Asparagine (R00483, EC 6.3.1.1). Catalysed by aspartate--ammonia ligase: EL88_15650.
  L-Asparagine => L-Aspartate. L-Asparagine + H2O <=> L-Aspartate + Ammonia (R00485, EC 3.5.1.1). Catalysed by L-asparaginase: ansB (EL88_07340), EL88_15360; L-asparaginase / beta-aspartyl-peptidase: EL88_17070.
  L-Aspartate => Fumarate. L-Aspartate <=> Fumarate + Ammonia (R00490, EC 4.3.1.1). Catalysed by aspartate ammonia-lyase: aspA (EL88_13030).
  L-Aspartate <=> L-Asparagine. ATP + L-Aspartate + L-Glutamine + H2O <=> AMP + Diphosphate + L-Asparagine + L-Glutamate (R00578, EC 6.3.5.4). Catalysed by asparagine synthase (glutamine-hydrolysing): asnB (EL88_14945).
  L-Aspartate => N6-(1,2-Dicarboxyethyl)-AMP. GTP + IMP + L-Aspartate <=> GDP + Orthophosphate + N6-(1,2-Dicarboxyethyl)-AMP (R01135, EC 6.3.4.4). Catalysed by adenylosuccinate synthase: EL88_03060.
  N6-(1,2-Dicarboxyethyl)-AMP => Fumarate. N6-(1,2-Dicarboxyethyl)-AMP <=> Fumarate + AMP (R01083, EC 4.3.2.2). Catalysed by adenylosuccinate lyase: EL88_20170.
  L-Aspartate => N-Carbamoyl-L-aspartate. Carbamoyl phosphate + L-Aspartate <=> Orthophosphate + N-Carbamoyl-L-aspartate (R01397, EC 2.1.3.2). Catalysed by aspartate carbamoyltransferase catalytic subunit: EL88_10030; aspartate carbamoyltransferase regulatory subunit: EL88_10035.
  L-Aspartate => N-(L-Arginino)succinate. ATP + L-Citrulline + L-Aspartate <=> AMP + Diphosphate + N-(L-Arginino)succinate (R01954, EC 6.3.4.5). Catalysed by argininosuccinate synthase: EL88_22320.
  N-(L-Arginino)succinate => Fumarate. N-(L-Arginino)succinate <=> Fumarate + L-Arginine (R01086, EC 4.3.2.1). Catalysed by argininosuccinate lyase: EL88_23775.

This pathway is Alanine, aspartate and glutamate metabolism - Phocaeicola dorei HS1_L_1_B_010.
KEGG pathway bdo00250
Class: Metabolism > Amino acid metabolism
